MapMan bin: RNA biosynthesis > RNA polymerase II-dependent transcription > transcription co-activation > MEDIATOR complex > tail module > component MED14
Species: Petunia axillaris
Database: MapMan bin assignment (PLAZA 5.0)
Identifier: 15.3.4.4.3.4
Parent bin: RNA biosynthesis > RNA polymerase II-dependent transcription > transcription co-activation > MEDIATOR complex > tail module

Genes assigned to this bin (1):
- Peaxi162Scf00282g00418
